Organism: Tarenaya hassleriana
Source: MapMan bin assignment (PLAZA 5.0)

Genes assigned to this bin (3):
- THA.LOC104827039
- THA.LOC104816222
- THA.LOC104823280

MapMan bin: RNA processing > RNA 5'-end capping > mRNA capping enzyme
Identifier: 16.1.1
Parent bin: RNA processing > RNA 5'-end capping
